Isoleucine, leucine, valine biosynthesis in Moorena producens PAL-8-15-08-1

Genome GCF_001767235.1 (Cyanobacteriota); 10 of 11 orthologous groups present.

- IlvA, Threonine deaminase (COG1171; EC 4.3.1.19): BJP34_RS18195 (WP_070393566.1, 323 aa)
- IlvB, Acetolactate synthase large subunit (COG0028; EC 2.2.1.6): BJP34_RS15510 (WP_070393117.1, 381 aa), BJP34_RS17375 (WP_070393430.1, 548 aa), BJP34_RS29840 (WP_070395480.1, 561 aa), BJP34_RS32085 (WP_202972044.1, 619 aa)
- IlvH, Acetolactate synthase small subunit (COG0440; EC 2.2.1.6): BJP34_RS19400 (WP_070393757.1, 172 aa)
- IlvC, Ketol-acid reductoisomerase (COG0059; EC 1.1.1.86): BJP34_RS08225 (WP_070396553.1, 331 aa)
- IlvD, Dihydroxyacid dehydratase (COG0129; EC 4.2.1.9): BJP34_RS06650 (WP_070391664.1, 561 aa)
- LeuA, Isopropylmalate synthase (COG0119; EC 2.3.3.13): BJP34_RS05500 (WP_070396505.1, 541 aa), BJP34_RS16110 (WP_070393217.1, 404 aa), BJP34_RS22150 (WP_070394209.1, 603 aa)
- LeuC, 3-isopropylmalate dehydratase large subunit (COG0065; EC 4.2.1.33): BJP34_RS06905 (WP_070391709.1, 468 aa)
- LeuD, 3-isopropylmalate dehydratase small subunit (COG0066; EC 4.2.1.33): BJP34_RS06910 (WP_070391710.1, 200 aa)
- IlvE, Branched-chain amino acid aminotransferase (COG0115; EC 2.6.1.42): BJP34_RS07815 (WP_070391861.1, 305 aa), BJP34_RS20975 (WP_070394020.1, 269 aa)
- AspB, Alanine aminotransferase (COG0436; EC 2.6.1.2): BJP34_RS03735 (WP_070391180.1, 388 aa), BJP34_RS04530 (WP_267876604.1, 143 aa), BJP34_RS04550 (WP_070391323.1, 117 aa), BJP34_RS07460 (WP_070391803.1, 390 aa), BJP34_RS16100 (WP_070393215.1, 389 aa), BJP34_RS17950 (WP_070393521.1, 443 aa), BJP34_RS19015 (WP_229423933.1, 414 aa), BJP34_RS25830 (WP_070394814.1, 407 aa), BJP34_RS27580 (WP_070395104.1, 391 aa), BJP34_RS35565 (WP_070396408.1, 411 aa)
Not found in this genome: TyrB (COG1448)
